Transport in unclassified Prevotella (metagenomic species pangenome msp_0339)
Subsystem of Gut microbiome atlas model msp_0339, a genome-scale metabolic model of unclassified Prevotella (metagenomic species pangenome msp_0339). It holds 166 reactions.
The model file names no subsystems; reactions are grouped by the subsystem or pathway that their identifiers have in BiGG, VMH, KEGG or MetaCyc, so a group may be only a fragment of its pathway.

1. cytochrome-c oxidase (2 protons translocated), EC 1.9.3.1
   0.5 O2 [cytosol] + 4 H+ [cytosol] + 2 Cytochrome c2+ [cytosol] => H2O [cytosol] + 2 Cytochrome c3+ [cytosol] + 2 H+ [extracellularC]

2. t_Cl
   Cl- [boundary] <=> Cl- [cytosol]

3. t_Sulfate
   Sulfate [boundary] <=> Sulfate [cytosol]

4. t_Cu2+
   Cu2+ [boundary] <=> Cu2+ [cytosol]

5. t_Mg
   Mg [boundary] <=> Mg [cytosol]

6. t_Ca2+
   Ca2+ [boundary] <=> Ca2+ [cytosol]

7. t_NH3
   NH3 [boundary] <=> NH3 [cytosol]

8. t_H2O
   H2O [boundary] <=> H2O [cytosol]

9. t_Biomass
   Biomass [boundary] <=> Biomass [cytosol]

10. t_Butyrate
   Butyrate [boundary] <=> Butyrate [cytosol]

11. t_D-Lactate
   D-Lactate [boundary] <=> D-Lactate [cytosol]

12. t_Ethanol
   Ethanol [boundary] <=> Ethanol [cytosol]

13. t_Formate
   Formate [boundary] <=> Formate [cytosol]

14. t_H2
   H2 [boundary] <=> H2 [cytosol]

15. t_Nitrite
   Nitrite [boundary] <=> Nitrite [cytosol]

16. t_Phosphate
   Phosphate [boundary] <=> Phosphate [cytosol]

17. t_Propionate
   Propionate [boundary] <=> Propionate [cytosol]

18. t_O2
   O2 [boundary] <=> O2 [cytosol]

19. t_D-Glucose
   D-Glucose [boundary] <=> D-Glucose [cytosol]

20. t_CO2
   CO2 [boundary] <=> CO2 [cytosol]

21. t_Acetate
   Acetate [boundary] <=> Acetate [cytosol]

22. t_Succinate
   Succinate [boundary] <=> Succinate [cytosol]

23. t_(S,S)-2,3-Butanediol
   (S,S)-2,3-Butanediol [boundary] <=> (S,S)-2,3-Butanediol [cytosol]

24. t_H2S
   H2S [boundary] <=> H2S [cytosol]

25. t_Fe2
   Fe2+ [boundary] <=> Fe2+ [cytosol]

26. t_fe3
   fe3 [boundary] <=> fe3 [cytosol]

27. t_Acetaldehyde
   Acetaldehyde [boundary] <=> Acetaldehyde [cytosol]

28. t_Adenosine
   Adenosine [boundary] <=> Adenosine [cytosol]

29. t_AMP
   AMP [boundary] <=> AMP [cytosol]

30. t_Amylotriose
   Amylotriose [boundary] <=> Amylotriose [cytosol]

31. t_BIOT
   BIOT [boundary] <=> BIOT [cytosol]

32. t_Choline
   Choline [boundary] <=> Choline [cytosol]

33. t_Cytidine
   Cytidine [boundary] <=> Cytidine [cytosol]

34. t_Cytosine
   Cytosine [boundary] <=> Cytosine [cytosol]

35. t_DAlanine
   D-Alanine [boundary] <=> D-Alanine [cytosol]

36. t_Deoxyadenosine
   Deoxyadenosine [boundary] <=> Deoxyadenosine [cytosol]

37. t_Deoxycytidine
   Deoxycytidine [boundary] <=> Deoxycytidine [cytosol]

38. t_Deoxyguanosine
   Deoxyguanosine [boundary] <=> Deoxyguanosine [cytosol]

39. t_Deoxyinosine
   Deoxyinosine [boundary] <=> Deoxyinosine [cytosol]

40. t_Deoxyuridine
   Deoxyuridine [boundary] <=> Deoxyuridine [cytosol]

41. t_DRibose
   D-Ribose [boundary] <=> D-Ribose [cytosol]

42. t_DSerine
   D-Serine [boundary] <=> D-Serine [cytosol]

43. t_GLUM
   GLUM [boundary] <=> GLUM [cytosol]

44. t_Glycerol
   Glycerol [boundary] <=> Glycerol [cytosol]

45. t_GSH
   GSH [boundary] <=> GSH [cytosol]

46. t_Guanine
   Guanine [boundary] <=> Guanine [cytosol]

47. t_H2S2O3
   H2S2O3 [boundary] <=> H2S2O3 [cytosol]

48. t_Heme
   Heme [boundary] <=> Heme [cytosol]

49. t_Homocysteine
   Homocysteine [boundary] <=> Homocysteine [cytosol]

50. t_HYXN
   HYXN [boundary] <=> HYXN [cytosol]

51. t_Inosine
   Inosine [boundary] <=> Inosine [cytosol]

52. t_LACT
   LACT [boundary] <=> LACT [cytosol]

53. t_LAlanine
   L-Alanine [boundary] <=> L-Alanine [cytosol]

54. t_LArabinose
   L-Arabinose [boundary] <=> L-Arabinose [cytosol]

55. t_LArginine
   L-Arginine [boundary] <=> L-Arginine [cytosol]

56. t_LAsparagine
   L-Asparagine [boundary] <=> L-Asparagine [cytosol]

57. t_LAspartate
   L-Aspartate [boundary] <=> L-Aspartate [cytosol]

58. t_LCysteine
   L-Cysteine [boundary] <=> L-Cysteine [cytosol]

59. t_LGlutamate
   L-Glutamate [boundary] <=> L-Glutamate [cytosol]

60. t_LGlutamine
   L-Glutamine [boundary] <=> L-Glutamine [cytosol]

61. t_LHistidine
   L-Histidine [boundary] <=> L-Histidine [cytosol]

62. t_LInositol
   L-Inositol [boundary] <=> L-Inositol [cytosol]

63. t_LIsoleucine
   L-Isoleucine [boundary] <=> L-Isoleucine [cytosol]

64. t_LLeucine
   L-Leucine [boundary] <=> L-Leucine [cytosol]

65. t_LLysine
   L-Lysine [boundary] <=> L-Lysine [cytosol]

66. t_LMethionine
   L-Methionine [boundary] <=> L-Methionine [cytosol]

67. t_LPhenylalanine
   L-Phenylalanine [boundary] <=> L-Phenylalanine [cytosol]

68. t_LThreonine
   L-Threonine [boundary] <=> L-Threonine [cytosol]

69. t_LTryptophan
   L-Tryptophan [boundary] <=> L-Tryptophan [cytosol]

70. t_LTyrosine
   L-Tyrosine [boundary] <=> L-Tyrosine [cytosol]

71. t_LValine
   L-Valine [boundary] <=> L-Valine [cytosol]

72. t_Maltose
   Maltose [boundary] <=> Maltose [cytosol]

73. t_Niacin
   Niacin [boundary] <=> Niacin [cytosol]

74. t_Ornithine
   Ornithine [boundary] <=> Ornithine [cytosol]

75. t_PPi
   PPi [boundary] <=> PPi [cytosol]

76. t_Pyridoxol
   Pyridoxol [boundary] <=> Pyridoxol [cytosol]

77. t_XAN
   XAN [boundary] <=> XAN [cytosol]

78. t_(R)3Hydroxybutanoate
   (R)-3-Hydroxybutanoate [boundary] <=> (R)-3-Hydroxybutanoate [cytosol]

79. t_5Deoxyadenosine
   5'-Deoxyadenosine [boundary] <=> 5'-Deoxyadenosine [cytosol]

80. t_Acetoacetate
   Acetoacetate [boundary] <=> Acetoacetate [cytosol]

81. t_Calomide
   Calomide [boundary] <=> Calomide [cytosol]

82. t_Carnosine
   Carnosine [boundary] <=> Carnosine [cytosol]

83. t_Cbl
   Cbl [boundary] <=> Cbl [cytosol]

84. t_Citrate
   Citrate [boundary] <=> Citrate [cytosol]

85. t_CysGly
   Cys-Gly [boundary] <=> Cys-Gly [cytosol]

86. t_Dulcose
   Dulcose [boundary] <=> Dulcose [cytosol]

87. t_Glycine
   Glycine [boundary] <=> Glycine [cytosol]

88. t_Glycolaldehyde
   Glycolaldehyde [boundary] <=> Glycolaldehyde [cytosol]

89. t_LProline
   L-Proline [boundary] <=> L-Proline [cytosol]

90. t_Maltohexaose
   Maltohexaose [boundary] <=> Maltohexaose [cytosol]

91. t_Methanol
   Methanol [boundary] <=> Methanol [cytosol]

92. t_NAcetylDglucosamine
   N-Acetyl-D-glucosamine [boundary] <=> N-Acetyl-D-glucosamine [cytosol]

93. t_PM
   PM [boundary] <=> PM [cytosol]

94. t_Putrescine
   Putrescine [boundary] <=> Putrescine [cytosol]

95. t_Pyridoxal
   Pyridoxal [boundary] <=> Pyridoxal [cytosol]

96. t_Riboflavin
   Riboflavin [boundary] <=> Riboflavin [cytosol]

97. t_Salicin
   Salicin [boundary] <=> Salicin [cytosol]

98. t_Sorbitol
   Sorbitol [boundary] <=> Sorbitol [cytosol]

99. t_Spermidine
   Spermidine [boundary] <=> Spermidine [cytosol]

100. t_Sucrose
   Sucrose [boundary] <=> Sucrose [cytosol]

101. t_Taurine
   Taurine [boundary] <=> Taurine [cytosol]

102. t_Thiamin
   Thiamin [boundary] <=> Thiamin [cytosol]

103. t_Thyminose
   Thyminose [boundary] <=> Thyminose [cytosol]

104. t_TRHL
   TRHL [boundary] <=> TRHL [cytosol]

105. t_Uracil
   Uracil [boundary] <=> Uracil [cytosol]

106. t_Uridine
   Uridine [boundary] <=> Uridine [cytosol]

107. t_Ursin
   Ursin [boundary] <=> Ursin [cytosol]

108. t_Mn2+
   Mn2+ [boundary] <=> Mn2+ [cytosol]

109. t_Formaldehyde
   Formaldehyde [boundary] <=> Formaldehyde [cytosol]

110. t_Fumarate
   Fumarate [boundary] <=> Fumarate [cytosol]

111. t_Oxidized glutathione
   Oxidized glutathione [boundary] <=> Oxidized glutathione [cytosol]

112. t_Adenine
   Adenine [boundary] <=> Adenine [cytosol]

113. t_Nicotinamide
   Nicotinamide [boundary] <=> Nicotinamide [cytosol]

114. t_Co2+
   Co2+ [boundary] <=> Co2+ [cytosol]

115. t_D-Arabinose
   D-Arabinose [boundary] <=> D-Arabinose [cytosol]

116. t_D-Glutamate
   D-Glutamate [boundary] <=> D-Glutamate [cytosol]

117. t_Chorismate
   Chorismate [boundary] <=> Chorismate [cytosol]

118. t_Folate
   Folate [boundary] <=> Folate [cytosol]

119. t_N-Acetyl-D-mannosamine
   N-Acetyl-D-mannosamine [boundary] <=> N-Acetyl-D-mannosamine [cytosol]

120. t_Siroheme
   Siroheme [boundary] <=> Siroheme [cytosol]

121. t_Selenate
   Selenate [boundary] <=> Selenate [cytosol]

122. t_Menaquinone 7
   Menaquinone 7 [boundary] <=> Menaquinone 7 [cytosol]

123. NADH dehydrogenase (menaquinone-7 & 4 protons), EC 1.6.5.3
   NADH [cytosol] + 5 H+ [cytosol] + Menaquinone 7 [cytosol] => NAD [cytosol] + mql7 [cytosol] + 4 H+ [extracellularC]

124. NADH dehydrogenase (Menaquinone 7 & 2 protons)
   NADH [cytosol] + 3 H+ [cytosol] + Menaquinone 7 [cytosol] => NAD [cytosol] + mql7 [cytosol] + 2 H+ [extracellularC]

125. t_2-Demethylmenaquinone 8
   2-Demethylmenaquinone 8 [boundary] <=> 2-Demethylmenaquinone 8 [cytosol]

126. NADH dehydrogenase (demethylmenaquinone-8 & 3 protons) (periplasm), EC 1.6.5.3
   NADH [cytosol] + 2-Demethylmenaquinone 8 [cytosol] + H+ [extracellularC] => NAD [cytosol] + 2-Demethylmenaquinol 8 [cytosol]

127. NADH dehydrogenase (demethylmenaquinone-8 & 2.8 protons), EC 1.6.5.3
   NADH [cytosol] + 3.8 H+ [cytosol] + 2-Demethylmenaquinone 8 [cytosol] => NAD [cytosol] + 2-Demethylmenaquinol 8 [cytosol] + 2.8 H+ [extracellularC]

128. t_Menaquinone 8
   Menaquinone 8 [boundary] <=> Menaquinone 8 [cytosol]

129. NADH dehydrogenase (menaquinone-8 & 3 protons) (periplasm), EC 1.6.5.3
   NADH [cytosol] + 4 H+ [cytosol] + Menaquinone 8 [cytosol] => NAD [cytosol] + Menaquinol 8 [cytosol] + 3 H+ [extracellularC]

130. NADH dehydrogenase (menaquinone-8 & 2 protons), EC 1.6.5.3
   NADH [cytosol] + 3 H+ [cytosol] + Menaquinone 8 [cytosol] => NAD [cytosol] + Menaquinol 8 [cytosol] + 2 H+ [extracellularC]

131. t_Ubiquinone-8
   Ubiquinone-8 [boundary] <=> Ubiquinone-8 [cytosol]

132. t_2-Oxobutyrate
   2-Oxobutyrate [boundary] <=> 2-Oxobutyrate [cytosol]

133. t_3MOP
   3MOP [boundary] <=> 3MOP [cytosol]

134. t_ABEE
   ABEE [boundary] <=> ABEE [cytosol]

135. t_Neu5Ac
   Neu5Ac [boundary] <=> Neu5Ac [cytosol]

136. t_Glycerol-3-phosphate
   Glycerol-3-phosphate [boundary] <=> Glycerol-3-phosphate [cytosol]

137. t_H+
   H+ [boundary] <=> H+ [cytosol]

138. t_indol
   indol [boundary] <=> indol [cytosol]

139. t_Nicotinamide ribonucleotide
   Nicotinamide ribonucleotide [boundary] <=> Nicotinamide ribonucleotide [cytosol]

140. t_PAN
   PAN [boundary] <=> PAN [cytosol]

141. t_Pyridoxal phosphate
   Pyridoxal phosphate [boundary] <=> Pyridoxal phosphate [cytosol]

142. t_Zn2+
   Zn2+ [boundary] <=> Zn2+ [cytosol]

143. t_1,2-Diacyl-sn-glycerol dioctadecanoyl
   1,2-Diacyl-sn-glycerol dioctadecanoyl [boundary] <=> 1,2-Diacyl-sn-glycerol dioctadecanoyl [cytosol]

144. t_meso-2,6-Diaminopimelate
   meso-2,6-Diaminopimelate [boundary] <=> meso-2,6-Diaminopimelate [cytosol]

145. t_L-Serine
   L-Serine [boundary] <=> L-Serine [cytosol]

146. t_D-Fructose
   D-Fructose [boundary] <=> D-Fructose [cytosol]

147. t_D-Mannose
   D-Mannose [boundary] <=> D-Mannose [cytosol]

148. t_Cholesterol
   Cholesterol [boundary] <=> Cholesterol [cytosol]

149. t_D-Mannitol
   D-Mannitol [boundary] <=> D-Mannitol [cytosol]

150. t_L-Rhamnose
   L-Rhamnose [boundary] <=> L-Rhamnose [cytosol]

151. t_beta D-Galactose
   beta D-Galactose [boundary] <=> beta D-Galactose [cytosol]

152. t_L-Fucose
   L-Fucose [boundary] <=> L-Fucose [cytosol]

153. t_Arabinan
   Arabinan [boundary] <=> Arabinan [cytosol]

154. t_Starch
   Starch [boundary] <=> Starch [cytosol]

155. t_octanoate
   octanoate [boundary] <=> octanoate [cytosol]

156. t_Melibiose
   Melibiose [boundary] <=> Melibiose [cytosol]

157. t_Amylose
   Amylose [boundary] <=> Amylose [cytosol]

158. t_Raffinose_Melitose
   Melitose [boundary] <=> Melitose [cytosol]

159. t_Isovaleric_acid
   Isovaleric acid [boundary] <=> Isovaleric acid [cytosol]

160. t_H2O2
   H2O2 [boundary] <=> H2O2 [cytosol]

161. NADH dehydrogenase (ubiquinone-8 & 3 protons) (periplasm), EC 1.6.5.3
   NADH [cytosol] + 4 H+ [cytosol] + Ubiquinone-8 [cytosol] => NAD [cytosol] + Ubiquinol-8 [cytosol] + 3 H+ [extracellularC]

162. NADH:ubiquinone oxidoreductase, EC 1.6.5.3, 1.6.99.3
   QH2 [cytosol] => Q [cytosol] + 2 H+ [extracellularC]

163. NADH dehydrogenase (ubiquinone-8 & 4 protons), EC 1.6.5.3
   NADH [cytosol] + 5 H+ [cytosol] + Ubiquinone-8 [cytosol] => NAD [cytosol] + Ubiquinol-8 [cytosol] + 4 H+ [extracellularC]

164. NADH dehydrogenase (methylmenaquinone-7 & 4 protons), EC 1.6.5.3
   NADH [cytosol] + 5 H+ [cytosol] + methylmenaquinone 7 [cytosol] => NAD [cytosol] + methymenaquinol 7 [cytosol] + 4 H+ [extracellularC]

165. NADH dehydrogenase (ubiquinone-8 & 3.5 protons), EC 1.6.5.3
   NADH [cytosol] + 4.5 H+ [cytosol] + Ubiquinone-8 [cytosol] => NAD [cytosol] + Ubiquinol-8 [cytosol] + 3.5 H+ [extracellularC]

166. t_Sulfite
   Sulfite [boundary] <=> Sulfite [cytosol]